L-serine biosynthesis in Mangrovibacterium diazotrophicum

Class: Amino-acid biosynthesis. Proteins placed by automatic annotation (unreviewed entries).

Sub-pathway: L-serine from 3-phospho-D-glycerate
Step 2 of 3: phosphoserine transaminase (EC 2.6.1.52). Genes: serC (BC643_3611, A0A419VZ04)
  O-phospho-L-serine + 2-oxoglutarate = 3-phosphooxypyruvate + L-glutamate [RHEA:14329]
  4-(phosphooxy)-L-threonine + 2-oxoglutarate = (R)-3-hydroxy-2-oxo-4-phosphooxybutanoate + L-glutamate [RHEA:16573]
Step 3 of 3: phosphoserine phosphatase (EC 3.1.3.3). Genes: BC643_4217 (A0A419VWJ2)
  O-phospho-L-serine + H2O = L-serine + phosphate [RHEA:21208]
  O-phospho-D-serine + H2O = D-serine + phosphate [RHEA:24873]
